Organism: Chlamydomonas schloesseri. Proteins placed by automatic annotation (unreviewed entries).

Sub-pathway: GMP from XMP (L-Gln route)
Step 1 of 1: GMP synthase (glutamine-hydrolyzing) (EC 6.3.5.2). Genes: HYH02_014282 (A0A835SXE9)
  XMP + L-glutamine + ATP + H2O = GMP + L-glutamate + AMP + diphosphate + 2 H(+) [RHEA:11680]

Pathway: GMP biosynthesis (purine metabolism) in Chlamydomonas schloesseri.
